TGFBR2: predicted functional interactions
Reactome functional interaction network. Organism: Homo sapiens.

TGFBR2 has a predicted functional interaction (classifier score) with ACVR1 (0.94), ACVR1B (0.94), AP2B1 (0.91), ARHGEF6 (0.91), BMPR1A (0.95), ERBB2 (0.88), MYC (0.89), OXSR1 (0.91), PDGFRA (0.88), STAT1 (0.88).